Base excision repair - Methanocaldococcus vulcanius
KEGG pathway mvu03410
Organism: Methanocaldococcus vulcanius (Prokaryotes > Archaea > Methanobacteriota > Methanocaldococcus)
Projected from a reference pathway through KEGG orthologs, so not all of it need apply to this organism.
Class: Genetic Information Processing > Replication and repair

Base excision repair (BER) is the predominant DNA damage repair pathway for the processing of small base lesions, derived from oxidation and alkylation damages. BER is normally defined as DNA repair initiated by lesion-specific DNA glycosylases and completed by either of the two sub-pathways: short-patch BER where only one nucleotide is replaced and long-patch BER where 2-13 nucleotides are replaced. Each sub-pathway of BER relies on the formation of protein complexes that assemble at the site of the DNA lesion and facilitate repair in a coordinated fashion. This process of complex formation appears to provide an increase in specificity and efficiency to the BER pathway, thereby facilitating the maintenance of genome integrity by preventing the accumulation of highly toxic repair intermediates.

## Genes
* Metvu_1179: DNA-(apurinic or apyrimidinic site) lyase [K10773; EC 3.2.2.-, 4.2.99.18]
* Metvu_1567: proliferating cell nuclear antigen PcnA [K04802]
* Metvu_0646: flap structure-specific endonuclease [K04799; EC 3.1.-.-]
* Metvu_1663: DNA ligase I, ATP-dependent Dnl1 [K10747; EC 6.5.1.1, 6.5.1.6, 6.5.1.7]
* Metvu_1373: Xylose isomerase domain protein TIM barrel [K01151; EC 3.1.21.2]
* Metvu_0130: phosphoesterase RecJ domain protein [K07462; EC 3.1.-.-]
* Metvu_0656: phosphoesterase RecJ domain protein [K07462; EC 3.1.-.-]
